Glycerophospholipid metabolism in Candidatus Entotheonella factor

Class: Membrane lipid metabolism. Proteins placed by automatic annotation (unreviewed entries).

Member: glycerol-3-phosphate dehydrogenase [NAD(P)(+)] (EC 1.1.1.94); glycerol-3-phosphate dehydrogenase (NAD(+)) (EC 1.1.1.8). Genes: gpsA (ETSY1_33815, W4LAE6)
  sn-glycerol 3-phosphate + NAD(+) = dihydroxyacetone phosphate + NADH + H(+) [RHEA:11092]
  sn-glycerol 3-phosphate + NADP(+) = dihydroxyacetone phosphate + NADPH + H(+) [RHEA:11096]
